Organism: Homo sapiens
Evidence: text mining, prediction, high-throughput screens or automatic expansion of pathway diagrams; not curated as such by hand

Text-mined or predicted regulation:
Transcription factors without a cited paper, each regulates transcription of [this gene product]: CEBPA, CTCF, E2F1, EGR1, ESR1, ETS1, FOS, FOXA1, HNF4A, RUNX1, TAL1, TFAP2C, ZNF263 [PAZAR, DoRothEA confidence D]; REST [ReMap, DoRothEA confidence D]; STAT1 [JASPAR, PAZAR, DoRothEA confidence C]

Intercellular roles and location: extracellular, ligand, secreted

Target: MLN
Identifier: P12872
Protein name: Promotilin